Organism: Zymoseptoria brevis. Proteins placed by automatic annotation (unreviewed entries).

Sub-pathway: 5-aminolevulinate from glycine
Step 1 of 1: 5-aminolevulinate synthase (EC 2.3.1.37). Genes: TI39_contig59g00002 (A0A0F4GY25)
  succinyl-CoA + glycine + H(+) = 5-aminolevulinate + CO2 + CoA [RHEA:12921]

Sub-pathway: coproporphyrinogen-III from 5-aminolevulinate
Step 1 of 4: porphobilinogen synthase (EC 4.2.1.24). Genes: TI39_contig347g00003 (A0A0F4GR72)
  2 5-aminolevulinate = porphobilinogen + 2 H2O + H(+) [RHEA:24064]
Step 2 of 4: hydroxymethylbilane synthase (EC 2.5.1.61). Genes: TI39_contig312g00012 (A0A0F4GU69)
  4 porphobilinogen + H2O = hydroxymethylbilane + 4 NH4(+) [RHEA:13185]
Step 4 of 4: uroporphyrinogen decarboxylase (EC 4.1.1.37). Genes: TI39_contig81g00004 (A0A0F4H119)
  uroporphyrinogen III + 4 H(+) = coproporphyrinogen III + 4 CO2 [RHEA:19865]
  uroporphyrinogen I + 4 H(+) = coproporphyrinogen I + 4 CO2 [RHEA:31239]

Sub-pathway: protoporphyrin-IX from protoporphyrinogen-IX
Step 1 of 1: protoporphyrinogen oxidase (EC 1.3.3.4). Genes: TI39_contig293g00006 (A0A0F4GYT3)
  protoporphyrinogen IX + 3 O2 = protoporphyrin IX + 3 H2O2 [RHEA:25576]

Not placed at a step:
Other members. Genes: TI39_contig593g00022 (A0A0F4GI98), TI39_contig62g00003 (A0A0F4GY51)

Pathway: protoporphyrin-IX biosynthesis (porphyrin-containing compound metabolism) in Zymoseptoria brevis.
